Organism: Lonicera japonica
Source: MapMan bin assignment (PLAZA 5.0)

Transcription factor (2):
Lj3A862T40, Lj4C258T9

Homolog pairing factor (1):
Lj3C1068T3

Chromosome axis protein (2):
Lj1A7G43, Lj1A7T44

Chromosome axis protein (1):
Lj1A1206T67

MapMan bin: Cell cycle organisation > mitosis and meiosis > meiotic recombination > meiotic initiation
Identifier: 13.3.5.1
Parent bin: Cell cycle organisation > mitosis and meiosis > meiotic recombination
Child terms with annotated genes: Cell cycle organisation > mitosis and meiosis > meiotic recombination > meiotic initiation > transcription factor (MMD1/DUET) (2); Cell cycle organisation > mitosis and meiosis > meiotic recombination > meiotic initiation > homolog pairing factor (ASY1) (1); Cell cycle organisation > mitosis and meiosis > meiotic recombination > meiotic initiation > chromosome axis protein (ASY3) (2); Cell cycle organisation > mitosis and meiosis > meiotic recombination > meiotic initiation > chromosome axis protein (ASY4) (1)
